Organism: Corynebacterium uterequi. Proteins placed by automatic annotation (unreviewed entries).

Sub-pathway: L-seryl-tRNA(Sec) from L-serine and tRNA(Sec)
Step 1 of 1: serine--tRNA ligase (EC 6.1.1.11). Genes: serS (CUTER_10475, A0A0G3HFG9)
  tRNA(Sec) + L-serine + ATP = L-seryl-tRNA(Sec) + AMP + diphosphate + H(+) [RHEA:42580]
  tRNA(Ser) + L-serine + ATP = L-seryl-tRNA(Ser) + AMP + diphosphate + H(+) [RHEA:12292]

Sub-pathway: selenocysteinyl-tRNA(Sec) from L-seryl-tRNA(Sec) (bacterial route)
Step 1 of 1: L-seryl-tRNA(Sec) selenium transferase (EC 2.9.1.1). Genes: selA (CUTER_02820, A0A0G3HHC1)
  L-seryl-tRNA(Sec) + selenophosphate + H(+) = L-selenocysteinyl-tRNA(Sec) + phosphate [RHEA:22728]

Pathway: selenocysteinyl-tRNA(Sec) biosynthesis (aminoacyl-trna biosynthesis) in Corynebacterium uterequi.
